Degradation of DVL

Organism: Sus scrofa
Source: Reactome R-SSC-4641258; GO: negative regulation of canonical Wnt signaling pathway (GO:0090090)

Inferred computationally, by protein orthology, from the curated human pathway; names of forms and residue numbers follow that pathway's proteins.

PMID: 22826439, 16547521, 14684739, 20006983, 16446366, 11970895

Part of: TCF dependent signaling in response to WNT

Steps, following the curated links (steps without a link are placed after those that make their inputs):

Step 1. DVL1 is bound by the HECT ubiquitin ligase HECW1
Inputs: HECW1 + DVL1
Outputs: DVL1:HECW1
Location: cytosol
Where:
  DVL1:HECW1 = complex of HECW1, DVL1
PMID: 14684739
Leads to: step 2

Step 2. DVL1 is ubiquitinated by HECW1
Inputs: ubiquitin + DVL1:HECW1
Outputs: ub-DVL1:HECW1
Location: cytosol
Catalyst: DVL1:HECW1, ubiquitin protein ligase activity (active unit: HECW1) (EC 2.3.2.-)
Where:
  ubiquitin = any of RPS27A(1-76), UBA52(1-76), UBC(1-76)
  ub-DVL1:HECW1 = complex of ub-DVL1, HECW1
  ub-DVL1: with ubiquitinylated lysine
PMID: 14684739
Leads to: step 3

Step 3. Ubiquitinated DVL1 is degraded by the proteasome
Inputs: ub-DVL1:HECW1
Outputs: ubiquitin + HECW1
Location: cytosol
Catalyst: 26S proteasome, endopeptidase activity
Where:
  26S proteasome = complex of 20S core particle, 19S regulatory particle
  20S core particle = complex of 2 20S CP inner ring, 2 20S CP outer ring
  20S CP inner ring = complex of PSMB3, PSMB1, PSMB2, Ghost homologue of PSMB4, Ghost homologue of PSMB6, A0A286ZS34, PSMB7
  20S CP outer ring = complex of Ghost homologue of PSMA1, Ghost homologue of PSMA4, PSMA6, PSMA3, PSMA7, Ghost homologue of PSMA2, Ghost homologue of PSMA5
  19S regulatory particle = complex of 19S RP base, 19S RP lid
  19S RP base = complex of ADRM1, PSMC4:PSMC5, PSMD1, PSMC2:PSMC1:PSMD2, PSMC3:PSMC6
  PSMC4:PSMC5 = complex of Ghost homologue of PSMC5, PSMC4
  PSMC2:PSMC1:PSMD2 = complex of PSMD2, PSMC2:PSMC1
  PSMC2:PSMC1 = complex of PSMC2, PSMC1
  PSMC3:PSMC6 = complex of PSMC3, PSMC6
  19S RP lid = complex of PSMD8, 19S RP lid particle 2
  19S RP lid particle 2 = complex of 19S RP lid particle 3, 19S RP Lid Module 1
  19S RP lid particle 3 = complex of PSMD6, PSMD3, Ghost homologue of SEM1
  19S RP Lid Module 1 = complex of PSMD11, PSMD7:PSMD12:PSMD13:PSMD14
  PSMD7:PSMD12:PSMD13:PSMD14 = complex of PSMD12, PSMD7, PSMD14, PSMD13
PMID: 14684739

Step 4. DVL is ubiquitinated by CUL3:KLHL12:RBX1
Inputs: ubiquitin + DVL:CUL3:KLHL12:RBX1
Outputs: ub-DVL:CUL3:KLHL12:RBX1
Location: cytosol
Catalyst: DVL:CUL3:KLHL12:RBX1, ubiquitin protein ligase activity (active unit: RBX1) (EC 2.3.2.-)
Where:
  DVL:CUL3:KLHL12:RBX1 = complex of DVL, CUL3:KLHL12:RBX1
  DVL = any of DVL3, DVL2, DVL1
  CUL3:KLHL12:RBX1 = complex of RBX1, Ghost homologue of CUL3, KLHL12
  ub-DVL:CUL3:KLHL12:RBX1 = complex of CUL3:KLHL12:RBX1, ub-DVL
  ub-DVL = any of ub-DVL2, ub-DVL3, ub-DVL1
  ub-DVL2: with ubiquitinylated lysine
  ub-DVL3: with ubiquitinylated lysine
PMID: 16547521

Step 5. DACT1 binds DVL2
Inputs: DACT1 + DVL2
Outputs: DVL2:DACT1
Location: cytosol
Where:
  DVL2:DACT1 = complex of DACT1, DVL2
PMID: 16446366, 11970895

Participating genes (34): A0A286ZS34, ADRM1, DACT1, DVL1, DVL2, DVL3, HECW1, KLHL12, PSMA3, PSMA6, PSMA7, PSMB1, PSMB2, PSMB3, PSMB7, PSMC1, PSMC2, PSMC3, PSMC4, PSMC6, PSMD1, PSMD11, PSMD12, PSMD13, PSMD14, PSMD2, PSMD3, PSMD6, PSMD7, PSMD8, RBX1, RPS27A, UBA52, UBC